A KEGG organism pathway
Organism: Thiothrix litoralis (Prokaryotes > Bacteria > other Gammaproteobacteria > Thiothrix)
Projected from a reference pathway through KEGG orthologs, so not all of it need apply to this organism.
Only part of this genome's gene assignments is listed here.

Reactions
  di-trans,poly-cis-Undecaprenyl diphosphate => di-trans,poly-cis-Undecaprenyl phosphate. di-trans,poly-cis-Undecaprenyl diphosphate + H2O <=> di-trans,poly-cis-Undecaprenyl phosphate + Orthophosphate (R05627, EC 3.6.1.27). Catalysed by undecaprenyl-diphosphatase: J9253_18895; undecaprenyl-diphosphatase: J9253_08855.
  UDP-N-acetyl-D-glucosamine + di-trans,poly-cis-Undecaprenyl phosphate => N-Acetyl-alpha-D-glucosaminyl-diphospho-ditrans,octacis-undecaprenol. UDP-N-acetyl-D-glucosamine + di-trans,poly-cis-Undecaprenyl phosphate <=> N-Acetyl-alpha-D-glucosaminyl-diphospho-ditrans,octacis-undecaprenol + UMP (R12859, EC 2.7.8.33). Catalysed by UDP-GlcNAc:undecaprenyl-phosphate/decaprenyl-phosphate GlcNAc-1-phosphate transferase: wecA (J9253_12735), wecA (J9253_14085).
  UDP-N-acetyl-alpha-D-glucosamine => UDP-2-acetamido-4-dehydro-2,6-dideoxyglucose. UDP-N-acetyl-alpha-D-glucosamine <=> UDP-2-acetamido-4-dehydro-2,6-dideoxyglucose + H2O (R10266, EC 4.2.1.135). Catalysed by UDP-N-acetylglucosamine 4,6-dehydratase: J9253_13060.

The pathway described above: Teichoic acid biosynthesis - Thiothrix litoralis
KEGG pathway tlo00552
Class: Metabolism > Glycan biosynthesis and metabolism
